A KEGG organism pathway
Organism: Lysobacter yananisis (Prokaryotes > Bacteria > other Gammaproteobacteria > Lysobacter)
Derived from the reference map by orthology, which does not show that the pathway is active here.

## Genes
- RDV84_21905: linear amide C-N hydrolase [K01442; EC 3.5.1.24]

The pathway described above: Secondary bile acid biosynthesis - Lysobacter yananisis
KEGG pathway lya00121
Class: Metabolism > Lipid metabolism
